Transport of organic anions

Organism: Saccharomyces cerevisiae
Source: Reactome R-SCE-879518; GO: sodium-independent organic anion transport (GO:0043252)

Inferred computationally, by protein orthology, from the curated human pathway; names of forms and residue numbers follow that pathway's proteins.

References, PMID: 14579113

Parent pathway: SLC-mediated transport of organic anions

Steps:

Step 1: SLCOs, SLC16A2 transport T3,T4 from extracellular region to cytosol
T3,T4 [extracellular region] -> T3,T4 [cytosol]
Catalyst: SLC16A2 dimer [plasma membrane], thyroid hormone transmembrane transporter activity
Where:
  T3,T4 = any of T3, T4
  T3 = 3,3',5-triiodo-L-thyronine zwitterion
  T4 = L-thyroxine zwitterion
  SLC16A2 dimer = complex of 2 Homologues of SLC16A2
  Homologues of SLC16A2 = any of MCH2(2-539), ESBP6(2-539), MCH4(2-539), MCH5(2-539)
References, PMID: 25527620, 10601278, 30343886, 10358072, 11316767, 19797118, 12351693

Genes (4): ESBP6, MCH2, MCH4, MCH5